A KEGG organism pathway
Organism: Strigops habroptila (Kakapo) (Eukaryotes > Animals > Birds > Psittaciformes)
Derived from the reference map by orthology, which does not show that the pathway is active here.

[Reactions]
  Phosphatidylcholine <=> Arachidonate. Phosphatidylcholine + H2O <=> 1-Acyl-sn-glycero-3-phosphocholine + Arachidonate (R01317, EC 3.1.1.4). Catalysed by secretory phospholipase A2: PROCA1 (115601942), 115603695, PLA2G12B (115608619), PLA2G12A (115610300), PLA2G1B (115614575), 115617375, 115617418, 115617419, 115617420; phospholipase B1, membrane-associated: PLB1 (115613901); cytosolic phospholipase A2: 115606022, 115606023, PLA2G4F (115606494), 115607297, 115607298, 115607299, 115607300, 115607301, 115607302, PLA2G4A (115611589), PLA2G4C (115617643); calcium-independent phospholipase A2: PLA2G6 (115604766).
  Arachidonate => Prostaglandin G2. Arachidonate + 2 Oxygen <=> Prostaglandin G2 (R01590, EC 1.14.99.1). Catalysed by prostaglandin-endoperoxide synthase 1: PTGS1 (115617245); prostaglandin-endoperoxide synthase 2: PTGS2 (115611588).
  Prostaglandin G2 => Prostaglandin H2. Prostaglandin H2 + Acceptor + H2O <=> Prostaglandin G2 + Reduced acceptor (R00073, EC 1.14.99.1). Catalysed by prostaglandin-endoperoxide synthase 1: PTGS1; prostaglandin-endoperoxide synthase 2: PTGS2.
  Prostaglandin F2alpha => 15-Keto-prostaglandin F2alpha. Prostaglandin F2alpha + NAD+ <=> 15-Keto-prostaglandin F2alpha + NADH + H+ (R02683, EC 1.1.1.141). Catalysed by 15-hydroxyprostaglandin dehydrogenase (NAD): HPGD (115610745).
  Prostaglandin H2 <=> Prostaglandin E2 (R02265, EC 5.3.99.3). Catalysed by microsomal prostaglandin-E synthase 2: PTGES2 (115617103); microsomal prostaglandin-E synthase 1: PTGES (115617056); cytosolic prostaglandin-E synthase: PTGES3 (115618721).
  Prostaglandin E2 => (5Z,13E)-11alpha-Hydroxy-9,15-dioxoprost-5,13-dienoate. Prostaglandin E2 + NAD+ <=> (5Z,13E)-11alpha-Hydroxy-9,15-dioxoprost-5,13-dienoate + NADH + H+ (R02580, EC 1.1.1.141). Catalysed by 15-hydroxyprostaglandin dehydrogenase (NAD): HPGD.
  (5Z,13E)-11alpha-Hydroxy-9,15-dioxoprost-5,13-dienoate => (5Z)-11alpha-Hydroxy-9,15-dioxoprostanoate. (5Z)-11alpha-Hydroxy-9,15-dioxoprostanoate + NAD+ <=> (5Z,13E)-11alpha-Hydroxy-9,15-dioxoprost-5,13-dienoate + NADH + H+ (R04556, EC 1.3.1.48). Catalysed by prostaglandin reductase 3: PTGR3 (115604908); prostaglandin reductase 1: PTGR1 (115601328); prostaglandin reductase 2: PTGR2 (115606701).
  (5Z,13E)-11alpha-Hydroxy-9,15-dioxoprost-5,13-dienoate => (5Z)-11alpha-Hydroxy-9,15-dioxoprostanoate. (5Z)-11alpha-Hydroxy-9,15-dioxoprostanoate + NADP+ <=> (5Z,13E)-11alpha-Hydroxy-9,15-dioxoprost-5,13-dienoate + NADPH + H+ (R04557, EC 1.3.1.48). Catalysed by prostaglandin reductase 3: PTGR3; prostaglandin reductase 1: PTGR1; prostaglandin reductase 2: PTGR2.
  Prostaglandin E2 => Prostaglandin F2alpha. Prostaglandin F2alpha + NADP+ <=> Prostaglandin E2 + NADPH + H+ (R02581, EC 1.1.1.184, 1.1.1.189). Catalysed by carbonyl reductase 1: 115604276.
  Prostaglandin H2 <=> Prostaglandin D2 (R02266, EC 5.3.99.2). Catalysed by prostaglandin-H2 D-isomerase: 115616905; prostaglandin-H2 D-isomerase / glutathione transferase: HPGDS (115610580).
  Prostaglandin H2 <=> Thromboxane A2 (R02268, EC 5.3.99.5). Catalysed by thromboxane-A synthase: TBXAS1 (115604988).
  15(S)-HPETE => (15S)-15-Hydroxy-5,8,11-cis-13-trans-eicosatetraenoate. 2 Glutathione + 15(S)-HPETE <=> Glutathione disulfide + (15S)-15-Hydroxy-5,8,11-cis-13-trans-eicosatetraenoate + H2O (R07035, EC 1.11.1.12). Catalysed by phospholipid-hydroperoxide glutathione peroxidase: GPX4 (115618028).
  15(S)-HPETE <=> 15H-11,12-EETA (R07042, EC 1.14.14.1). Catalysed by cytochrome P450 family 2 subfamily C: 115608667, 115608730, 115608831, 115616648; cytochrome P450 family 2 subfamily J: 115611484, 115611485, 115611814, 115611815, 115611982.
  15H-11,12-EETA => 11,12,15-THETA. 15H-11,12-EETA + H2O <=> 11,12,15-THETA (R07044, EC 1.14.14.1). Catalysed by cytochrome P450 family 2 subfamily J: 115611484, 115611485, 115611814, 115611815, 115611982.
  15(S)-HPETE <=> 11H-14,15-EETA (R07043, EC 1.14.14.1). Catalysed by cytochrome P450 family 2 subfamily C: 115608667, 115608730, 115608831, 115616648; cytochrome P450 family 2 subfamily J: 115611484, 115611485, 115611814, 115611815, 115611982.
  11H-14,15-EETA => 11,14,15-THETA. 11H-14,15-EETA + H2O <=> 11,14,15-THETA (R07045, EC 1.14.14.1). Catalysed by cytochrome P450 family 2 subfamily J: 115611484, 115611485, 115611814, 115611815, 115611982.
  Arachidonate => 5(S)-HPETE. Arachidonate + Oxygen <=> 5(S)-HPETE (R01595, EC 1.13.11.34). Catalysed by arachidonate 5-lipoxygenase: ALOX5 (115608655).
  5(S)-HPETE => Leukotriene A4. 5(S)-HPETE <=> Leukotriene A4 + H2O (R03058, EC 1.13.11.34). Catalysed by arachidonate 5-lipoxygenase: ALOX5.
  Leukotriene A4 => Leukotriene B4. Leukotriene A4 + H2O <=> Leukotriene B4 (R03057, EC 3.3.2.6). Catalysed by leukotriene-A4 hydrolase: LTA4H (115605088).
  Leukotriene B4 => 12-Keto-leukotriene B4. Leukotriene B4 + NAD+ <=> 12-Keto-leukotriene B4 + H+ + NADH (R03863, EC 1.3.1.48). Catalysed by prostaglandin reductase 3: PTGR3; prostaglandin reductase 1: PTGR1; prostaglandin reductase 2: PTGR2.
  Leukotriene B4 => 12-Keto-leukotriene B4. Leukotriene B4 + NADP+ <=> 12-Keto-leukotriene B4 + H+ + NADPH (R03864, EC 1.3.1.48). Catalysed by prostaglandin reductase 3: PTGR3; prostaglandin reductase 1: PTGR1; prostaglandin reductase 2: PTGR2.
  Leukotriene C4 => Leukotriene D4. Leukotriene C4 + H2O <=> Leukotriene D4 + L-Glutamate (R09875, EC 3.4.19.14). Catalysed by gamma-glutamyltranspeptidase / glutathione hydrolase / leukotriene-C4 hydrolase: GGT1 (115614474), GGT5 (115614475).
  5(S)-HPETE => 5(S)-HETE. 2 Glutathione + 5(S)-HPETE <=> Glutathione disulfide + 5(S)-HETE + H2O (R07034, EC 1.11.1.12). Catalysed by phospholipid-hydroperoxide glutathione peroxidase: GPX4.
  12(S)-HPETE => 12(S)-HETE. 2 Glutathione + 12(S)-HPETE <=> Glutathione disulfide + 12(S)-HETE + H2O (R13043, EC 1.11.1.12). Catalysed by phospholipid-hydroperoxide glutathione peroxidase: GPX4.
  Arachidonate => 20-HETE. Arachidonate + [Reduced NADPH---hemoprotein reductase] + Oxygen <=> 20-HETE + [Oxidized NADPH---hemoprotein reductase] + H2O (R07041, EC 1.14.14.80). Catalysed by long-chain fatty acid omega-monooxygenase: 115610290.
  Arachidonate => 19(S)-HETE. Arachidonate + [Reduced NADPH---hemoprotein reductase] + Oxygen <=> 19(S)-HETE + [Oxidized NADPH---hemoprotein reductase] + H2O (R07046, EC 1.14.14.1, 1.14.14.80). Catalysed by cytochrome P450 family 2 subfamily J: 115611484, 115611485, 115611814, 115611815, 115611982; long-chain fatty acid omega-monooxygenase: 115610290.
  Arachidonate => 14,15-EET. Arachidonate + Oxygen + NADPH + H+ <=> 14,15-EET + NADP+ + H2O (R07048, EC 1.14.14.1). Catalysed by cytochrome P450 family 2 subfamily C: 115608667, 115608730, 115608831, 115616648; cytochrome P450 family 2 subfamily J: 115611484, 115611485, 115611814, 115611815, 115611982.
  14,15-EET => 14,15-DHET. 14,15-EET + H2O <=> 14,15-DHET (R07108, EC 3.3.2.10). Catalysed by soluble epoxide hydrolase / lipid-phosphate phosphatase: EPHX2 (115609819).
  Arachidonate => 11,12-EET. Arachidonate + Oxygen + NADPH + H+ <=> 11,12-EET + NADP+ + H2O (R07050, EC 1.14.14.1). Catalysed by cytochrome P450 family 2 subfamily C: 115608667, 115608730, 115608831, 115616648; cytochrome P450 family 2 subfamily J: 115611484, 115611485, 115611814, 115611815, 115611982.
  11,12-EET => 11,12-DHET. 11,12-EET + H2O <=> 11,12-DHET (R07109, EC 3.3.2.10). Catalysed by soluble epoxide hydrolase / lipid-phosphate phosphatase: EPHX2.
  Arachidonate => 8,9-EET. Arachidonate + Oxygen + NADPH + H+ <=> 8,9-EET + NADP+ + H2O (R07051, EC 1.14.14.1). Catalysed by cytochrome P450 family 2 subfamily C: 115608667, 115608730, 115608831, 115616648; cytochrome P450 family 2 subfamily J: 115611484, 115611485, 115611814, 115611815, 115611982.
  8,9-EET => 8,9-DHET. 8,9-EET + H2O <=> 8,9-DHET (R07110, EC 3.3.2.10). Catalysed by soluble epoxide hydrolase / lipid-phosphate phosphatase: EPHX2.
  Arachidonate => 5,6-EET. Arachidonate + Oxygen + NADPH + H+ <=> 5,6-EET + NADP+ + H2O (R07052, EC 1.14.14.1). Catalysed by cytochrome P450 family 2 subfamily C: 115608667, 115608730, 115608831, 115616648; cytochrome P450 family 2 subfamily J: 115611484, 115611485, 115611814, 115611815, 115611982.
  5,6-EET => 5,6-DHET. 5,6-EET + H2O <=> 5,6-DHET (R07111, EC 3.3.2.10). Catalysed by soluble epoxide hydrolase / lipid-phosphate phosphatase: EPHX2.
  Arachidonate => 16(R)-HETE. Arachidonate + Oxygen + NADPH + H+ <=> 16(R)-HETE + NADP+ + H2O (R07054, EC 1.14.14.1). Catalysed by cytochrome P450 family 2 subfamily C: 115608667, 115608730, 115608831, 115616648.

This pathway is Arachidonic acid metabolism - Strigops habroptila (Kakapo).
KEGG pathway shab00590
Class: Metabolism > Lipid metabolism
